Fatty acid biosynthesis - Ignavibacterium album
KEGG pathway ial00061
Organism: Ignavibacterium album (Prokaryotes > Bacteria > Ignavibacteriota > Ignavibacterium)
Derived from the reference map by orthology, which does not show that the pathway is active here.
Class: Metabolism > Lipid metabolism

[Fatty acid biosynthesis, elongation (module M00083, complete in this genome)]
Step 1: Acetyl-[acyl-carrier protein] + Malonyl-[acyl-carrier protein] => Acetoacetyl-[acp]. Acetyl-[acyl-carrier protein] + Malonyl-[acyl-carrier protein] <=> Acetoacetyl-[acp] + CO2 + Acyl-carrier protein (R04355, EC 2.3.1.179). Catalysed by 3-oxoacyl-[acyl-carrier-protein] synthase II: fabF (IALB_0953), fabF (IALB_1988).
Step 2: Acetoacetyl-[acp] <=> (3R)-3-Hydroxybutanoyl-[acyl-carrier protein]. (3R)-3-Hydroxybutanoyl-[acyl-carrier protein] + NADP+ <=> Acetoacetyl-[acp] + NADPH + H+ (R04533, EC 1.1.1.100). Catalysed by 3-oxoacyl-[acyl-carrier protein] reductase: IALB_0439, IALB_1278, fabG (IALB_1990), fabG (IALB_2242).
Step 3: (3R)-3-Hydroxybutanoyl-[acyl-carrier protein] <=> But-2-enoyl-[acyl-carrier protein]. (3R)-3-Hydroxybutanoyl-[acyl-carrier protein] <=> But-2-enoyl-[acyl-carrier protein] + H2O (R04428, EC 4.2.1.59). Catalysed by UDP-3-O-[3-hydroxymyristoyl] N-acetylglucosamine deacetylase / 3-hydroxyacyl-[acyl-carrier-protein] dehydratase: lpxC (IALB_0578).
Step 4: But-2-enoyl-[acyl-carrier protein] <=> Butyryl-[acp]. Butyryl-[acp] + NAD+ <=> But-2-enoyl-[acyl-carrier protein] + NADH + H+ (R04429, EC 1.3.1.9). Catalysed by enoyl-[acyl-carrier protein] reductase II: IALB_0407. Alternatively: Butyryl-[acp] + NADP+ <=> But-2-enoyl-[acyl-carrier protein] + NADPH + H+ (R04430, EC 1.3.1.104). Catalysed by enoyl-[acyl-carrier protein] reductase III: IALB_0753.
Step 5: Butyryl-[acp] + Malonyl-[acyl-carrier protein] => 3-Oxohexanoyl-[acp]. Butyryl-[acp] + Malonyl-[acyl-carrier protein] <=> 3-Oxohexanoyl-[acp] + CO2 + Acyl-carrier protein (R04952, EC 2.3.1.179). Catalysed by 3-oxoacyl-[acyl-carrier-protein] synthase II: fabF.
Step 6: 3-Oxohexanoyl-[acp] <=> (3R)-3-Hydroxyhexanoyl-[acyl-carrier protein]. (3R)-3-Hydroxyhexanoyl-[acyl-carrier protein] + NADP+ <=> 3-Oxohexanoyl-[acp] + NADPH + H+ (R04953, EC 1.1.1.100). Catalysed by 3-oxoacyl-[acyl-carrier protein] reductase: IALB_0439, IALB_1278, fabG.
Step 7: (3R)-3-Hydroxyhexanoyl-[acyl-carrier protein] <=> trans-Hex-2-enoyl-[acp]. (3R)-3-Hydroxyhexanoyl-[acyl-carrier protein] <=> trans-Hex-2-enoyl-[acp] + H2O (R04954, EC 4.2.1.59). Catalysed by UDP-3-O-[3-hydroxymyristoyl] N-acetylglucosamine deacetylase / 3-hydroxyacyl-[acyl-carrier-protein] dehydratase: lpxC.
Step 8: trans-Hex-2-enoyl-[acp] <=> Hexanoyl-[acp]. Hexanoyl-[acp] + NAD+ <=> trans-Hex-2-enoyl-[acp] + NADH + H+ (R04955, EC 1.3.1.9). Catalysed by enoyl-[acyl-carrier protein] reductase II: IALB_0407. Alternatively: Hexanoyl-[acp] + NADP+ <=> trans-Hex-2-enoyl-[acp] + NADPH + H+ (R04956, EC 1.3.1.104). Catalysed by enoyl-[acyl-carrier protein] reductase III: IALB_0753.
Step 9: Hexanoyl-[acp] + Malonyl-[acyl-carrier protein] => 3-Oxooctanoyl-[acp]. Hexanoyl-[acp] + Malonyl-[acyl-carrier protein] <=> 3-Oxooctanoyl-[acp] + CO2 + Acyl-carrier protein (R04957, EC 2.3.1.179). Catalysed by 3-oxoacyl-[acyl-carrier-protein] synthase II: fabF.
Step 10: 3-Oxooctanoyl-[acp] <=> (3R)-3-Hydroxyoctanoyl-[acyl-carrier protein]. (3R)-3-Hydroxyoctanoyl-[acyl-carrier protein] + NADP+ <=> 3-Oxooctanoyl-[acp] + NADPH + H+ (R04536, EC 1.1.1.100). Catalysed by 3-oxoacyl-[acyl-carrier protein] reductase: IALB_0439, IALB_1278, fabG.
Step 11: (3R)-3-Hydroxyoctanoyl-[acyl-carrier protein] <=> trans-Oct-2-enoyl-[acp]. (3R)-3-Hydroxyoctanoyl-[acyl-carrier protein] <=> trans-Oct-2-enoyl-[acp] + H2O (R04537, EC 4.2.1.59). Catalysed by UDP-3-O-[3-hydroxymyristoyl] N-acetylglucosamine deacetylase / 3-hydroxyacyl-[acyl-carrier-protein] dehydratase: lpxC.
Step 12: trans-Oct-2-enoyl-[acp] <=> Octanoyl-[acp]. Octanoyl-[acp] + NAD+ <=> trans-Oct-2-enoyl-[acp] + NADH + H+ (R04958, EC 1.3.1.9). Catalysed by enoyl-[acyl-carrier protein] reductase II: IALB_0407. Alternatively: Octanoyl-[acp] + NADP+ <=> trans-Oct-2-enoyl-[acp] + NADPH + H+ (R04959, EC 1.3.1.104). Catalysed by enoyl-[acyl-carrier protein] reductase III: IALB_0753.
Step 13: Octanoyl-[acp] + Malonyl-[acyl-carrier protein] => 3-Oxodecanoyl-[acp]. Octanoyl-[acp] + Malonyl-[acyl-carrier protein] <=> 3-Oxodecanoyl-[acp] + CO2 + Acyl-carrier protein (R04960, EC 2.3.1.179). Catalysed by 3-oxoacyl-[acyl-carrier-protein] synthase II: fabF.
Step 14: 3-Oxodecanoyl-[acp] <=> (3R)-3-Hydroxydecanoyl-[acyl-carrier protein]. (3R)-3-Hydroxydecanoyl-[acyl-carrier protein] + NADP+ <=> 3-Oxodecanoyl-[acp] + NADPH (R04534, EC 1.1.1.100). Catalysed by 3-oxoacyl-[acyl-carrier protein] reductase: IALB_0439, IALB_1278, fabG.
Step 15: (3R)-3-Hydroxydecanoyl-[acyl-carrier protein] <=> trans-Dec-2-enoyl-[acp]. (3R)-3-Hydroxydecanoyl-[acyl-carrier protein] <=> trans-Dec-2-enoyl-[acp] + H2O (R04535, EC 4.2.1.59). Catalysed by UDP-3-O-[3-hydroxymyristoyl] N-acetylglucosamine deacetylase / 3-hydroxyacyl-[acyl-carrier-protein] dehydratase: lpxC.
Step 16: trans-Dec-2-enoyl-[acp] <=> Decanoyl-[acp]. Decanoyl-[acp] + NAD+ <=> trans-Dec-2-enoyl-[acp] + NADH + H+ (R04961, EC 1.3.1.9). Catalysed by enoyl-[acyl-carrier protein] reductase II: IALB_0407. Alternatively: Decanoyl-[acp] + NADP+ <=> trans-Dec-2-enoyl-[acp] + NADPH + H+ (R04962, EC 1.3.1.104). Catalysed by enoyl-[acyl-carrier protein] reductase III: IALB_0753.
Step 17: Decanoyl-[acp] + Malonyl-[acyl-carrier protein] => 3-Oxododecanoyl-[acp]. Decanoyl-[acp] + Malonyl-[acyl-carrier protein] <=> 3-Oxododecanoyl-[acp] + CO2 + Acyl-carrier protein (R04963, EC 2.3.1.179). Catalysed by 3-oxoacyl-[acyl-carrier-protein] synthase II: fabF.
Step 18: 3-Oxododecanoyl-[acp] <=> (3R)-3-Hydroxydodecanoyl-[acyl-carrier protein]. (3R)-3-Hydroxydodecanoyl-[acyl-carrier protein] + NADP+ <=> 3-Oxododecanoyl-[acp] + NADPH + H+ (R04964, EC 1.1.1.100). Catalysed by 3-oxoacyl-[acyl-carrier protein] reductase: IALB_0439, IALB_1278, fabG.
Step 19: (3R)-3-Hydroxydodecanoyl-[acyl-carrier protein] <=> trans-Dodec-2-enoyl-[acp]. (3R)-3-Hydroxydodecanoyl-[acyl-carrier protein] <=> trans-Dodec-2-enoyl-[acp] + H2O (R04965, EC 4.2.1.59). Catalysed by UDP-3-O-[3-hydroxymyristoyl] N-acetylglucosamine deacetylase / 3-hydroxyacyl-[acyl-carrier-protein] dehydratase: lpxC.
Step 20: trans-Dodec-2-enoyl-[acp] <=> Dodecanoyl-[acyl-carrier protein]. Dodecanoyl-[acyl-carrier protein] + NAD+ <=> trans-Dodec-2-enoyl-[acp] + NADH + H+ (R04724, EC 1.3.1.9). Catalysed by enoyl-[acyl-carrier protein] reductase II: IALB_0407. Alternatively: Dodecanoyl-[acyl-carrier protein] + NADP+ <=> trans-Dodec-2-enoyl-[acp] + NADPH + H+ (R04725, EC 1.3.1.104). Catalysed by enoyl-[acyl-carrier protein] reductase III: IALB_0753.
Step 21: Dodecanoyl-[acyl-carrier protein] + Malonyl-[acyl-carrier protein] => 3-Oxotetradecanoyl-[acp]. Dodecanoyl-[acyl-carrier protein] + Malonyl-[acyl-carrier protein] <=> 3-Oxotetradecanoyl-[acp] + CO2 + Acyl-carrier protein (R04726, EC 2.3.1.179). Catalysed by 3-oxoacyl-[acyl-carrier-protein] synthase II: fabF.
Step 22: 3-Oxotetradecanoyl-[acp] <=> (3R)-3-Hydroxytetradecanoyl-[acyl-carrier protein]. (3R)-3-Hydroxytetradecanoyl-[acyl-carrier protein] + NADP+ <=> 3-Oxotetradecanoyl-[acp] + NADPH + H+ (R04566, EC 1.1.1.100). Catalysed by 3-oxoacyl-[acyl-carrier protein] reductase: IALB_0439, IALB_1278, fabG.
Step 23: (3R)-3-Hydroxytetradecanoyl-[acyl-carrier protein] <=> trans-Tetradec-2-enoyl-[acp]. (3R)-3-Hydroxytetradecanoyl-[acyl-carrier protein] <=> trans-Tetradec-2-enoyl-[acp] + H2O (R04568, EC 4.2.1.59). Catalysed by UDP-3-O-[3-hydroxymyristoyl] N-acetylglucosamine deacetylase / 3-hydroxyacyl-[acyl-carrier-protein] dehydratase: lpxC.
Step 24: trans-Tetradec-2-enoyl-[acp] <=> Tetradecanoyl-[acp]. Tetradecanoyl-[acp] + NAD+ <=> trans-Tetradec-2-enoyl-[acp] + NADH + H+ (R04966, EC 1.3.1.9). Catalysed by enoyl-[acyl-carrier protein] reductase II: IALB_0407. Alternatively: Tetradecanoyl-[acp] + NADP+ <=> trans-Tetradec-2-enoyl-[acp] + NADPH + H+ (R04967, EC 1.3.1.104). Catalysed by enoyl-[acyl-carrier protein] reductase III: IALB_0753.
Step 25: Tetradecanoyl-[acp] + Malonyl-[acyl-carrier protein] => 3-Oxohexadecanoyl-[acp]. Tetradecanoyl-[acp] + Malonyl-[acyl-carrier protein] <=> 3-Oxohexadecanoyl-[acp] + CO2 + Acyl-carrier protein (R04968, EC 2.3.1.179). Catalysed by 3-oxoacyl-[acyl-carrier-protein] synthase II: fabF.
Step 26: 3-Oxohexadecanoyl-[acp] <=> (3R)-3-Hydroxypalmitoyl-[acyl-carrier protein]. (3R)-3-Hydroxypalmitoyl-[acyl-carrier protein] + NADP+ <=> 3-Oxohexadecanoyl-[acp] + NADPH + H+ (R04543, EC 1.1.1.100). Catalysed by 3-oxoacyl-[acyl-carrier protein] reductase: IALB_0439, IALB_1278, fabG.
Step 27: (3R)-3-Hydroxypalmitoyl-[acyl-carrier protein] <=> trans-Hexadec-2-enoyl-[acp]. (3R)-3-Hydroxypalmitoyl-[acyl-carrier protein] <=> trans-Hexadec-2-enoyl-[acp] + H2O (R04544, EC 4.2.1.59). Catalysed by UDP-3-O-[3-hydroxymyristoyl] N-acetylglucosamine deacetylase / 3-hydroxyacyl-[acyl-carrier-protein] dehydratase: lpxC.
Step 28: trans-Hexadec-2-enoyl-[acp] <=> Hexadecanoyl-[acp]. Hexadecanoyl-[acp] + NAD+ <=> trans-Hexadec-2-enoyl-[acp] + NADH + H+ (R04969, EC 1.3.1.9). Catalysed by enoyl-[acyl-carrier protein] reductase II: IALB_0407. Alternatively: Hexadecanoyl-[acp] + NADP+ <=> trans-Hexadec-2-enoyl-[acp] + NADPH + H+ (R04970, EC 1.3.1.104). Catalysed by enoyl-[acyl-carrier protein] reductase III: IALB_0753.

[Fatty acid biosynthesis, initiation (module M00082, complete in this genome)]
Step 1: Acetyl-CoA <=> Malonyl-CoA. ATP + Acetyl-CoA + HCO3- <=> ADP + Orthophosphate + Malonyl-CoA (R00742, EC 6.4.1.2). Catalysed by acetyl-CoA carboxylase, biotin carboxylase subunit: accC (IALB_0808); acetyl-CoA carboxylase carboxyl transferase subunit alpha: accA (IALB_0747); acetyl-CoA carboxylase carboxyl transferase subunit beta: accD (IALB_1913); acetyl-CoA carboxylase biotin carboxyl carrier protein: accB (IALB_0807).
Step 2: Malonyl-CoA => Malonyl-[acyl-carrier protein]. Malonyl-CoA + Acyl-carrier protein <=> CoA + Malonyl-[acyl-carrier protein] (R01626, EC 2.3.1.39). Catalysed by [acyl-carrier-protein] S-malonyltransferase: fabD (IALB_1992).
Step 3: From the substrate of step 1: Acetyl-CoA => Acetyl-[acyl-carrier protein]. Reaction R01624. No gene is listed for this step.
Step 4: Acetyl-[acyl-carrier protein] + Malonyl-[acyl-carrier protein] => Acetoacetyl-[acp]. Reaction R04355 (fabF), as in step 1 of module M00083.
- Alternative to steps 3-4: Acetyl-CoA + Malonyl-[acyl-carrier protein] => Acetoacetyl-[acp]. Acetyl-CoA + Malonyl-[acyl-carrier protein] <=> Acetoacetyl-[acp] + CoA + CO2 (R10707, EC 2.3.1.180). Catalysed by 3-oxoacyl-[acyl-carrier-protein] synthase III: IALB_0438, fabH (IALB_1993).

[Further reactions]
- Hexadecanoic acid => Palmitoyl-CoA. ATP + Hexadecanoic acid + CoA <=> AMP + Palmitoyl-CoA + Diphosphate (R01280, EC 6.2.1.3). Catalysed by long-chain-fatty-acid---CoA ligase: fadD (IALB_1068), IALB_2492, IALB_2697, IALB_3140.
- Acyl-[acyl-carrier protein] + Malonyl-[acyl-carrier protein] => 3-Oxoacyl-[acyl-carrier protein]. Acyl-[acyl-carrier protein] + Malonyl-[acyl-carrier protein] <=> 3-Oxoacyl-[acyl-carrier protein] + CO2 + Acyl-carrier protein (R02768, EC 2.3.1.179). Catalysed by 3-oxoacyl-[acyl-carrier-protein] synthase II: fabF.
- 3-Oxoacyl-[acyl-carrier protein] <=> (3R)-3-Hydroxyacyl-[acyl-carrier protein]. (3R)-3-Hydroxyacyl-[acyl-carrier protein] + NADP+ <=> 3-Oxoacyl-[acyl-carrier protein] + NADPH + H+ (R02767, EC 1.1.1.100). Catalysed by 3-oxoacyl-[acyl-carrier protein] reductase: IALB_0439, IALB_1278, fabG.
- (3R)-3-Hydroxyacyl-[acyl-carrier protein] <=> trans-2,3-Dehydroacyl-[acyl-carrier protein]. (3R)-3-Hydroxyacyl-[acyl-carrier protein] <=> trans-2,3-Dehydroacyl-[acyl-carrier protein] + H2O (R10208, EC 4.2.1.59). Catalysed by UDP-3-O-[3-hydroxymyristoyl] N-acetylglucosamine deacetylase / 3-hydroxyacyl-[acyl-carrier-protein] dehydratase: lpxC.
- trans-2,3-Dehydroacyl-[acyl-carrier protein] <=> Acyl-[acyl-carrier protein]. Acyl-[acyl-carrier protein] + NAD+ <=> trans-2,3-Dehydroacyl-[acyl-carrier protein] + NADH + H+ (R01403, EC 1.3.1.9). Catalysed by enoyl-[acyl-carrier protein] reductase II: IALB_0407.
- trans-2,3-Dehydroacyl-[acyl-carrier protein] <=> Acyl-[acyl-carrier protein]. Acyl-[acyl-carrier protein] + NADP+ <=> trans-2,3-Dehydroacyl-[acyl-carrier protein] + NADPH + H+ (R01404, EC 1.3.1.104). Catalysed by enoyl-[acyl-carrier protein] reductase III: IALB_0753.
- Hexadecanoyl-[acp] + Malonyl-[acyl-carrier protein] => 3-Oxostearoyl-[acp]. Hexadecanoyl-[acp] + Malonyl-[acyl-carrier protein] <=> 3-Oxostearoyl-[acp] + Acyl-carrier protein + CO2 (R07762, EC 2.3.1.179). Catalysed by 3-oxoacyl-[acyl-carrier-protein] synthase II: fabF.
- 3-Oxostearoyl-[acp] <=> (3R)-3-Hydroxyoctadecanoyl-[acyl-carrier protein]. 3-Oxostearoyl-[acp] + NADPH + H+ <=> (3R)-3-Hydroxyoctadecanoyl-[acyl-carrier protein] + NADP+ (R07763, EC 1.1.1.100). Catalysed by 3-oxoacyl-[acyl-carrier protein] reductase: IALB_0439, IALB_1278, fabG.
- (2E)-Octadecenoyl-[acp] <=> Octadecanoyl-[acyl-carrier protein]. (2E)-Octadecenoyl-[acp] + NADH + H+ <=> Octadecanoyl-[acyl-carrier protein] + NAD+ (R07765, EC 1.3.1.9). Catalysed by enoyl-[acyl-carrier protein] reductase II: IALB_0407.
- Octadecanoyl-[acyl-carrier protein] => Oleoyl-[acyl-carrier protein]. Octadecanoyl-[acyl-carrier protein] + 2 Reduced ferredoxin + Oxygen + 2 H+ <=> Oleoyl-[acyl-carrier protein] + 2 Oxidized ferredoxin + 2 H2O (R03370, EC 1.14.19.2). Catalysed by acyl-[acyl-carrier protein] desaturase: IALB_0537.
- Hexadecanoyl-[acp] => Hexadecenoyl-[acyl-carrier protein]. Hexadecanoyl-[acp] + 2 Reduced ferredoxin + Oxygen + 2 H+ <=> Hexadecenoyl-[acyl-carrier protein] + 2 Oxidized ferredoxin + 2 H2O (R08161, EC 1.14.19.2). Catalysed by acyl-[acyl-carrier protein] desaturase: IALB_0537.
- Long-chain fatty acid => Long-chain acyl-CoA. ATP + Long-chain fatty acid + CoA <=> AMP + Diphosphate + Long-chain acyl-CoA (R00390, EC 6.2.1.3). Catalysed by long-chain-fatty-acid---CoA ligase: fadD, IALB_2492, IALB_2697, IALB_3140.

[Other genes on the map]
- acpP (IALB_1989): Acyl carrier protein [K02078]
- IALB_3061: Short-chain alcohol dehydrogenase

[Modules complete in this genome]
- beta-Oxidation, acyl-CoA synthesis (M00086)
- Fatty acid biosynthesis, initiation (M00082)
- Fatty acid biosynthesis, elongation (M00083)
